EMBL GEMs Propionispora vibrioides DSM 13305: Histidine metabolism
Organism: Propionispora vibrioides DSM 13305
15 reactions and 16 genes.
The model file names no subsystems; reactions are grouped by the subsystem or pathway that their identifiers have in BiGG, VMH, KEGG or MetaCyc, so a group may be only a fragment of its pathway.

- Allantoate + H2O ⇌ (-)-Ureidoglycolate + Urea in the cytosol. Allantoate amidinohydrolase  reversible (EC 3.5.3.4), encoded by WP_091743703.1.
- 1-(5-Phosphoribosyl)-5-[(5-phosphoribosylamino)methylideneamino]imidazole-4-carboxamide ⇌ 5-[(5-phospho-1-deoxyribulos-1-ylamino)methylideneamino]-1-(5-phosphoribosyl)imidazole-4-carboxamide in the cytosol. 1-(5-phosphoribosyl)-5-[(5-phosphoribosylamino)methylideneamino)imidazole-4-carboxamide isomerase (EC 5.3.1.16), encoded by WP_091745166.1.
- L-Glutamine + 5-[(5-phospho-1-deoxyribulos-1-ylamino)methylideneamino]-1-(5-phosphoribosyl)imidazole-4-carboxamide → 5-Amino-1-(5-Phospho-D-ribosyl)imidazole-4-carboxamide + D-erythro-1-(Imidazol-4-yl)glycerol 3-phosphate + L-Glutamate + H+ in the cytosol. Imidazole-glycerol-3-phosphate synthase (EC 4.1.3.-), encoded by WP_091745164.1 or (WP_091745164.1 and WP_091745168.1).
- D-erythro-1-(Imidazol-4-yl)glycerol 3-phosphate → H2O + 3-(Imidazol-4-yl)-2-oxopropyl phosphate in the cytosol. Imidazoleglycerol-phosphate dehydratase (EC 4.2.1.19), encoded by WP_091745170.1.
- L-Glutamate + 3-(Imidazol-4-yl)-2-oxopropyl phosphate → 2-Oxoglutarate + L-Histidinol phosphate in the cytosol. Histidinol-phosphate transaminase (EC 2.6.1.9), encoded by WP_091746513.1.
- H2O + L-Histidinol phosphate → L-Histidinol + Phosphate in the cytosol. Histidinol-phosphatase (EC 3.1.3.15), encoded by WP_091746895.1 or WP_091749410.1.
- H2O + L-Histidinol + 2 NAD+ → 3 H+ + L-Histidine + 2 NADH in the cytosol. Histidinol dehydrogenase (EC 1.1.1.23), encoded by WP_091745172.1.
- L-Histidine → Ammonium + Urocanate in the cytosol. Histidase r (EC 4.3.1.3), encoded by WP_091748552.1.
- H2O + Urocanate → 4-Imidazolone-5-propanoate in the cytosol. Urocanase (EC 4.2.1.49), encoded by WP_091748613.1 or WP_091749874.1.
- H2O + 4-Imidazolone-5-propanoate → H+ + N-Formimidoyl-L-glutamate in the cytosol. Imidazolonepropionase (EC 3.5.2.7), encoded by WP_091749871.1.
- 2 H+ + H2O + N-Formimidoyl-L-glutamate → Ammonia + N-Formyl-L-glutamate in the cytosol. FORGLUIH (EC 3.5.3.13), no gene assigned.
- H2O + N-Formyl-L-glutamate → Formate + L-Glutamate + 2 H+ in the cytosol. N-Formyl-L-glutamate amidohydrolase (EC 3.5.1.68), no gene assigned.
- ATP + Alpha-D-Ribose 5-phosphate ⇌ AMP + H+ + 5-Phospho-alpha-D-ribose 1-diphosphate in the cytosol. Phosphoribosylpyrophosphate synthetase (EC 2.7.6.1), encoded by WP_091743815.1.
- ATP + 5-Phospho-alpha-D-ribose 1-diphosphate → Diphosphate + 1-(5-Phosphoribosyl)-ATP in the cytosol. ATP phosphoribosyltransferase (EC 2.4.2.17), encoded by WP_091745174.1.
- H2O + 1-(5-Phosphoribosyl)-ATP → H+ + Diphosphate + 1-(5-Phosphoribosyl)-AMP in the cytosol. Phosphoribosyl-ATP pyrophosphatase (EC 3.6.1.31), encoded by WP_091745162.1.

Genes: WP_091743703.1, WP_091745174.1, WP_091748552.1, WP_091745172.1, WP_091746895.1, WP_091749410.1, WP_091746513.1, WP_091745164.1, WP_091745168.1, WP_091745170.1, WP_091749871.1, WP_091745162.1, WP_091745166.1, WP_091743815.1, WP_091748613.1, WP_091749874.1